Pathway: Oxidative phosphorylation - Poecilia formosa (Amazon molly)
KEGG pathway pfor00190
Organism: Poecilia formosa (Amazon molly) (Eukaryotes > Animals > Fishes > other Teleostei)
The steps and any description are KEGG's general ones. This genome's genes are matched to them by orthology.
Class: Metabolism > Energy metabolism

[Reactions]
* Succinate + Quinone => Fumarate + Hydroquinone. Quinone + Succinate <=> Hydroquinone + Fumarate (R02164, EC 1.3.5.1). Catalysed by succinate dehydrogenase (ubiquinone) flavoprotein subunit: sdha (103140702); succinate dehydrogenase (ubiquinone) iron-sulfur subunit: sdhb (103130297), 103150475; succinate dehydrogenase (ubiquinone) cytochrome b560 subunit: sdhc (103137990); succinate dehydrogenase (ubiquinone) membrane anchor subunit: sdhd (103156788).
* Ubiquinone + NADH + H+ => Ubiquinol + NAD+. Ubiquinone + NADH + H+ + 4 H+ <=> Ubiquinol + NAD+ + 4 H+ (R11945, EC 7.1.1.2). Catalysed by NADH dehydrogenase (ubiquinone) Fe-S protein 1: ndufs1 (103134336), 103147152, 103151968; NADH dehydrogenase (ubiquinone) Fe-S protein 2: ndufs2 (103140608); NADH dehydrogenase (ubiquinone) Fe-S protein 3: ndufs3 (103142675); NADH dehydrogenase (ubiquinone) Fe-S protein 7: ndufs7 (103143847); NADH dehydrogenase (ubiquinone) Fe-S protein 8: ndufs8 (103146619), ndufs8b (107837858); NADH dehydrogenase (ubiquinone) flavoprotein 1: 103136628, ndufv1 (103146867); NADH dehydrogenase (ubiquinone) flavoprotein 2: ndufv2 (103146320).
* Ubiquinone + Succinate <=> Ubiquinol + Fumarate (R13223, EC 1.3.5.1). Catalysed by succinate dehydrogenase (ubiquinone) flavoprotein subunit: sdha; succinate dehydrogenase (ubiquinone) iron-sulfur subunit: sdhb, 103150475.

[Other genes on the map]
* 103144378: cytochrome b-c1 complex subunit Rieske, mitochondrial-like [K00411; EC 7.1.1.8]
* uqcrfs1 (103149177): cytochrome b-c1 complex subunit Rieske, mitochondrial-like [K00411; EC 7.1.1.8]
* cyc1 (103156966): ubiquinol-cytochrome c reductase cytochrome c1 subunit [K00413]
* uqcrc1 (103145776): ubiquinol-cytochrome c reductase core subunit 1 [K00414]
* uqcrb (103135126): ubiquinol-cytochrome c reductase subunit 7 [K00417]
* uqcrq (103135589): ubiquinol-cytochrome c reductase subunit 8 [K00418]
* uqcr10 (103149157): ubiquinol-cytochrome c reductase subunit 9 [K00419]
* uqcr11 (103153558): cytochrome b-c1 complex subunit 10-like [K00420]
* ppa1b (103133493): inorganic pyrophosphatase-like [K01507; EC 3.6.1.1]
* ppa1a (103142299): inorganic pyrophosphatase [K01507; EC 3.6.1.1]
* 103148483: inorganic pyrophosphatase-like [K01507; EC 3.6.1.1]
* 103148505: inorganic pyrophosphatase-like [K01507; EC 3.6.1.1]
* atp5pb (103151065): F-type H+-transporting ATPase subunit b [K02127]
* atp5mc3a (103134311): F-type H+-transporting ATPase subunit c [K02128]
* 103139356: F-type H+-transporting ATPase subunit c [K02128]
* atp5mf (103153437): F-type H+-transporting ATPase subunit f [K02130]
* atp5pf (103147107): F-type H+-transporting ATPase subunit 6 [K02131]
* 103141772: F-type H+-transporting ATPase subunit alpha [K02132]
* atp5f1a (103155152): F-type H+-transporting ATPase subunit alpha [K02132]
* atp5f1b (103147189): ATP synthase subunit beta, mitochondrial [K02133; EC 7.1.2.2]
* atp5f1d (103150445): F-type H+-transporting ATPase subunit delta [K02134]
* 103156043: ATP synthase subunit epsilon, mitochondrial [K02135]
* atp5f1c (103153572): F-type H+-transporting ATPase subunit gamma [K02136]
* atp5po (103135604): F-type H+-transporting ATPase subunit O [K02137]
* atp5pd (103148730): F-type H+-transporting ATPase subunit d [K02138]
* atp5mg (103135713): F-type H+-transporting ATPase subunit g [K02140]
* atp5mg (103142085): F-type H+-transporting ATPase subunit g [K02140]
* atp6v1h (103135693): V-type proton ATPase subunit H isoform X1 [K02144]
* atp6v1ab (103139754): V-type proton ATPase catalytic subunit A [K02145; EC 7.1.2.2]
* 103141584: V-type proton ATPase catalytic subunit A [K02145; EC 7.1.2.2]
* atp6v0d1 (103142660): V-type proton ATPase subunit d 1 [K02146]
* 103137002: V-type proton ATPase subunit C 1-A isoform X1 [K02148]
* atp6v1d (103133678): V-type H+-transporting ATPase subunit D [K02149]
* atp6v1e1a (103138878): V-type H+-transporting ATPase subunit E [K02150]
* atp6v1e1b (103156918): V-type H+-transporting ATPase subunit E [K02150]
* atp6v1f (103140196): V-type H+-transporting ATPase subunit F [K02151]
* atp6v1g1 (103130337): V-type H+-transporting ATPase subunit G [K02152]
* tcirg1b (103135496): V-type proton ATPase 116 kDa subunit a-like [K02154]
* atp6v0a1a (103142205): V-type proton ATPase 116 kDa subunit a isoform X1 [K02154]
* 103142457: V-type proton ATPase 116 kDa subunit a-like [K02154]
* atp6v0a2b (103142850): V-type proton ATPase 116 kDa subunit a [K02154]
* atp6v0a2a (103148596): V-type proton ATPase 116 kDa subunit a-like [K02154]
* 103132922: V-type proton ATPase 16 kDa proteolipid subunit-like [K02155]
* atp6v0c (103153341): V-type proton ATPase 16 kDa proteolipid subunit [K02155]
* cox10 (103151375): protoheme IX farnesyltransferase, mitochondrial [K02257; EC 2.5.1.141]
* cox11 (103147078): cytochrome c oxidase assembly protein subunit 11 [K02258]
* cox15 (103152227): cytochrome c oxidase assembly protein COX15 homolog [K02259; EC 1.17.99.9]
* cox17 (103152155): cytochrome c oxidase assembly protein subunit 17 [K02260]
* cox5ab (103149865): cytochrome c oxidase subunit 5A, mitochondrial-like [K02264]
* 103150244: cytochrome c oxidase subunit 5A, mitochondrial-like isoform X1 [K02264]
* 107833048: cytochrome c oxidase subunit 5A, mitochondrial-like [K02264]
* cox6b1 (103131084): cytochrome c oxidase subunit 6B1-like [K02267]
* cox6c (103150145): cytochrome c oxidase subunit 6c [K02268]
* cox7b (103131184): cytochrome c oxidase subunit 7b [K02271]
* cox7c (103145074): cytochrome c oxidase subunit 7c [K02272]
* cox8b (103130166): cytochrome c oxidase subunit 8B, mitochondrial [K02273]
* atp6v0b (103135711): V-type proton ATPase 21 kDa proteolipid subunit [K03661]
* 103152495: V-type proton ATPase subunit S1-like [K03662]
* atp6ap1a (103153463): V-type proton ATPase subunit S1 isoform X1 [K03662]
* ndufs4 (103145892): NADH dehydrogenase (ubiquinone) Fe-S protein 4 [K03937]
* ndufs5 (103143441): NADH dehydrogenase (ubiquinone) Fe-S protein 5 [K03938]
* ndufs6 (103146026): NADH dehydrogenase (ubiquinone) Fe-S protein 6 [K03939]
* ndufs6 (103146029): NADH dehydrogenase (ubiquinone) Fe-S protein 6 [K03939]
* ndufv3 (103154091): NADH dehydrogenase (ubiquinone) flavoprotein 3 [K03944]
* ndufa2 (103141079): NADH dehydrogenase (ubiquinone) 1 alpha subcomplex subunit 2 [K03946]
* ndufa3 (103136643): NADH dehydrogenase (ubiquinone) 1 alpha subcomplex subunit 3 [K03947]
* 103145003: cytochrome c oxidase subunit NDUFA4-like [K03948]
* 103152371: cytochrome c oxidase subunit NDUFA4-like [K03948]
* ndufa5 (103155450): NADH dehydrogenase (ubiquinone) 1 alpha subcomplex subunit 5 [K03949]
* ndufa6 (103143636): NADH dehydrogenase (ubiquinone) 1 alpha subcomplex subunit 6 [K03950]
* ndufa7 (103129903): NADH dehydrogenase (ubiquinone) 1 alpha subcomplex subunit 7 [K03951]
* ndufa8 (103148114): NADH dehydrogenase (ubiquinone) 1 alpha subcomplex subunit 8 [K03952]
* ndufa9a (103138884): NADH dehydrogenase (ubiquinone) 1 alpha subcomplex subunit 9 [K03953]
* 103131509: NADH dehydrogenase [ubiquinone] 1 alpha subcomplex subunit 10, mitochondrial-like [K03954]
* ndufab1b (103147422): NADH dehydrogenase (ubiquinone) 1 alpha/beta subcomplex 1, acyl-carrier protein [K03955]
* ndufa11 (103156209): NADH dehydrogenase (ubiquinone) 1 alpha subcomplex subunit 11 [K03956]
* ndufb2 (103140217): NADH dehydrogenase (ubiquinone) 1 beta subcomplex subunit 2 [K03958]
* ndufb3 (103138360): NADH dehydrogenase (ubiquinone) 1 beta subcomplex subunit 3 [K03959]
* ndufb4 (103135230): NADH dehydrogenase (ubiquinone) 1 beta subcomplex subunit 4 [K03960]
* ndufb5 (103138551): NADH dehydrogenase (ubiquinone) 1 beta subcomplex subunit 5 [K03961]
* ndufb6 (103148472): NADH dehydrogenase (ubiquinone) 1 beta subcomplex subunit 6 [K03962]
* ndufb7 (103154163): NADH dehydrogenase (ubiquinone) 1 beta subcomplex subunit 7 [K03963]
* 103142289: NADH dehydrogenase [ubiquinone] 1 beta subcomplex subunit 8, mitochondrial-like [K03964]
* ndufb9 (103149717): NADH dehydrogenase (ubiquinone) 1 beta subcomplex subunit 9 [K03965]
* ndufb10 (103141653): NADH dehydrogenase (ubiquinone) 1 beta subcomplex subunit 10 [K03966]
* ndufc1 (103154727): NADH dehydrogenase (ubiquinone) 1 subunit C1 [K03967]
* ndufc2 (103152050): NADH dehydrogenase (ubiquinone) 1 subunit C2 [K03968]
* 103134329: cytochrome c-b [K08738]
* 103134331: cytochrome c-b [K08738]
* 103145274: cytochrome c iso-1/iso-2-like [K08738]
* 103145277: cytochrome c-like [K08738]
* 103151902: cytochrome c [K08738]
* ndufb11 (103154246): NADH dehydrogenase (ubiquinone) 1 beta subcomplex subunit 11 [K11351]
* ndufa12 (103129374): NADH dehydrogenase (ubiquinone) 1 alpha subcomplex subunit 12 [K11352]
* ndufa13 (103153541): NADH dehydrogenase (ubiquinone) 1 alpha subcomplex subunit 13 [K11353]
* lhpp (103150510): phospholysine phosphohistidine inorganic pyrophosphate phosphatase [K11725; EC 3.6.1.1, 3.1.3.-]

[Modules complete in this genome]
* NADH dehydrogenase (ubiquinone) Fe-S protein/flavoprotein complex, mitochondria (M00143)
* Succinate dehydrogenase (ubiquinone) (M00148)
* V-type ATPase, eukaryotes (M00160)
